Organism: Bos taurus

Inferred computationally, by protein orthology, from the curated human pathway; names of forms and residue numbers follow that pathway's proteins.

Steps (the source gives no order):

Reaction 1: SUMOylation of NFKBIA with SUMO1
SUMO1:C93-UBE2I + NFKBIA → UBE2I + monoSUMO1-K21-NFKBIA
Location: nucleoplasm
Enzyme or catalyst: SUMO1:C93-UBE2I, SUMO transferase activity (active unit: UBE2I)
Where:
  SUMO1:C93-UBE2I = complex of Homologues of UBE2I-G97-SUMO1, SUMO1-C93-UBE2I
  Homologues of UBE2I-G97-SUMO1 = any of UBE2I-G97-SUMO1 homologue A0A3Q1M137, UBE2I-G97-SUMO1 homologue A0A3Q1M4Y4
  UBE2I-G97-SUMO1 homologue A0A3Q1M137: with S-(glycyl)-L-cysteine (Cys-Gly) at 97
  UBE2I-G97-SUMO1 homologue A0A3Q1M4Y4: with S-(glycyl)-L-cysteine (Cys-Gly) at 97
  SUMO1-C93-UBE2I: with S-(glycyl)-L-cysteine (Cys-Gly) at 93
  monoSUMO1-K21-NFKBIA: with sumoylated lysine at 21
Evidence (PubMed): 19297320, 11124955, 9734360
Follows, from another pathway: Transfer of SUMO1 from E1 to UBE2I (UBC9)

Reaction 2: SUMOylation of NFKB2 with SUMO1
4 SUMO1:C93-UBE2I + NFKB2(1-900) → 4 UBE2I + monoSUMO1-K90,K298,K689,K863-NFKB2(1-900)
Location: cytosol
Enzyme or catalyst: SUMO1:C93-UBE2I, SUMO transferase activity
Where:
  monoSUMO1-K90,K298,K689,K863-NFKB2(1-900): with sumoylated lysine at 90, sumoylated lysine at 298, sumoylated lysine at 689, sumoylated lysine at 863
Evidence (PubMed): 18617892
Follows, from another pathway: Transfer of SUMO1 from E1 to UBE2I (UBC9)

Reaction 3: TOPORS SUMOylates IKBKE with SUMO1
p-S172-IKBKE + SUMO1:C93-UBE2I → UBE2I + phospho-monoSUMO1-K231-p-S172-IKBKE
Location: nucleoplasm
Enzyme or catalyst: TOPORS, SUMO transferase activity
Where:
  p-S172-IKBKE: with O-phospho-L-serine at 172
  phospho-monoSUMO1-K231-p-S172-IKBKE: with O-phospho-L-serine at 172, sumoylated lysine at 231
Evidence (PubMed): 20188669
Follows, from another pathway: Transfer of SUMO1 from E1 to UBE2I (UBC9)

Reaction 4: PIAS4 SUMOylates IKBKG with SUMO1
IKBKG + 2 SUMO1:C93-UBE2I → 2 UBE2I + monoSUMO1-K277,K309-IKBKG
Location: nucleoplasm
Enzyme or catalyst: PIAS4, SUMO transferase activity
Where:
  monoSUMO1-K277,K309-IKBKG: with sumoylated lysine at 277, sumoylated lysine at 309
Evidence (PubMed): 14651848, 16906147
Follows, from another pathway: Transfer of SUMO1 from E1 to UBE2I (UBC9)

Reaction 5: PIAS3 SUMOylates RELA with SUMO3
12 SUMO3:UBE2I + RELA:RELA:DNA → 12 UBE2I + SUMO3-RELA:SUMO3-RELA:DNA
Location: nucleoplasm
Enzyme or catalyst: PIAS3, SUMO transferase activity
Where:
  SUMO3:UBE2I = complex of UBE2I-G92-SUMO3, SUMO3-C93-UBE2I
  UBE2I-G92-SUMO3: with S-(glycyl)-L-cysteine (Cys-Gly) at 92
  SUMO3-C93-UBE2I: with S-(glycyl)-L-cysteine (Cys-Gly) at 93
  RELA:RELA:DNA = complex of NF-kB p65:p65, DNA
  NF-kB p65:p65 = complex of 2 RELA
  SUMO3-RELA:SUMO3-RELA:DNA = complex of DNA, SUMO3-RELA:SUMO3-RELA
  SUMO3-RELA:SUMO3-RELA = complex of 2 polySUMO3-K37,K122,K123-RELA
  polySUMO3-K37,K122,K123-RELA: with sumoylated lysine at 37, sumoylated lysine at 122, sumoylated lysine at 123
Evidence (PubMed): 25218447, 22649547

Genes (12): A0A3Q1M137, A0A3Q1M4Y4, IKBKE, IKBKG, NFKB2, NFKBIA, PIAS3, PIAS4, RELA, SUMO3, TOPORS, UBE2I

These steps make up the pathway: SUMOylation of immune response proteins
Reactome R-BTA-4755510

Part of: SUMO E3 ligases SUMOylate target proteins

Evidence (PubMed): 14613580, 23953672